Purine metabolism in Corynebacterium haematomassiliense
Subsystem of 2754726.3 (emmamglass/ProbioticsAndWomensHealth), a genome-scale metabolic model of Corynebacterium haematomassiliense. It holds 69 reactions and 98 genes.
The model file names no subsystems; reactions are grouped by the subsystem or pathway that their identifiers have in BiGG, VMH, KEGG or MetaCyc, so a group may be only a fragment of its pathway.
Gene identifiers with a prefix, such as cuv:CUREI_00830, appear to be sequence matches in KEGG and can belong to other species.

1. Adenylate Cyclase, Nucleus, EC 4.6.1.1
   ATP -> cAMP + PPi + H+  (cytosol)
   Genes: cuv:CUREI_00830 or lfs:HFV01_24045 or noh:G5V57_28390 or fri:FraEuI1c_6737 or bof:FQV39_14950 or aba:Acid345_2395 or arp:NIES39_E02730 or ter:Tery_3412

2. Adenosine 3',5'-Phosphate 5'-Nucleotidohydrolase, Nucleus, EC 3.1.4.17, 3.1.4.53
   H2O + cAMP -> AMP + H+  (cytosol)
   Genes: nal:B005_3020

3. Guanylate Cyclase, Nucleus, EC 4.6.1.1, 4.6.1.2
   GTP -> cGMP + PPi + H+  (cytosol)
   Genes: cuv:CUREI_00830 or lfs:HFV01_24045 or noh:G5V57_28390 or fri:FraEuI1c_6737 or bof:FQV39_14950 or aba:Acid345_2395 or arp:NIES39_E02730 or ter:Tery_3412

4. Adp-Ribose Pyrophosphatase, EC 3.6.1.-, 3.6.1.13, 3.6.1.21
   ADPribose + H2O -> ribose-5-phosphate + AMP + 2 H+  (cytosol)
   Genes: mta:Moth_1504 or pmad:BAY61_31880 or dbr:Deba_0509

5. 1-(5'-Phosphoribosyl)-5-Amino-4-Imidazolecarboxamide:Pyrophosphate Phosphoribosyltransferase, EC 2.4.2.7
   5-Amino-4-imidazolecarboxyamide + PRPP -> AICAR + PPi + H+  (cytosol)
   Genes: cuv:CUREI_06725 or syf:Synpcc7942_2454

6. 6-N-(1,2-Dicarboxyethyl)Amp Amp-Lyase, EC 4.3.2.2
   SAICAR <-> Fumarate + AICAR  (cytosol)
   Genes: cuv:CUREI_09600

7. 6-N-(1,2-dicarboxyethyl)AMP AMP-lyase, EC 4.3.2.2
   Adenylosuccinate <-> AMP + Fumarate  (cytosol)
   Genes: cuv:CUREI_09600

8. 10-Formyltetrahydrofolate:5'-phosphoribosyl-5-amino-4-, EC 2.1.2.3
   10-Formyltetrahydrofolate + AICAR <-> FAICAR + Tetrahydrofolate  (cytosol)
   Genes: cuv:CUREI_03675

9. Phosphoribosylglycinamide Formyltransferase, EC 2.1.2.2
   10-Formyltetrahydrofolate + GAR <-> H+ + Tetrahydrofolate + N-Formyl-GAR  (cytosol)
   Genes: cuv:CUREI_03670 or cuv:CUREI_10020

10. Phosphoribosylformylglycinamidine Synthase, EC 6.3.5.3
   N-Formyl-GAR + H2O + ATP + L-Glutamine -> ADP + Phosphate + L-Glutamate + H+ + 5'-Phosphoribosylformylglycinamidine  (cytosol)
   Genes: taci:TDSAC_1210

11. Phosphoribosylformylglycinamidine Cyclo-Ligase, EC 6.3.3.1
   5'-Phosphoribosylformylglycinamidine + ATP <-> AIR + ADP + Phosphate + H+  (cytosol)
   Genes: kbs:EPA93_31380 or cuv:CUREI_09525

12. 5-Amino-1-(5-Phospho-D-Ribosyl)Imidazole:Carbon-Dioxide Ligase (Adp-Forming), EC 6.3.4.18
   ATP + H2CO3 + AIR -> 5-phosphoribosyl-5-carboxyaminoimidazole + ADP + Phosphate + 2 H+  (cytosol)
   Genes: cuv:CUREI_02340

13. IMP 1,2-hydrolase (decyclizing), EC 2.1.2.3, 3.5.4.10
   FAICAR -> H2O + IMP  (cytosol)
   Genes: cuv:CUREI_03675

14. 5'-AMP nucleotidase, EC 3.1.3.5, 3.1.3.99
   H2O + IMP <-> Inosine + Phosphate  (cytosol)
   Genes: moo:BWL13_02551 or cgv:CGLAU_04685 or blj:BLD_0036 or bana:BARAN1_0251 or xce:Xcel_3091 or ibu:IB211_02953c or cuv:CUREI_06715 or cig:E7741_12290

15. Inosinase, EC 3.2.2.1, 3.2.2.2
   H2O + Inosine <-> HYXN + beta-D-Ribofuranose  (cytosol)
   Genes: cuv:CUREI_04815 or cgv:CGLAU_07685 or cuv:CUREI_08345

16. Hypoxanthine Phosphoribosyltransferase, EC 2.4.2.8
   HYXN + PRPP -> PPi + H+ + IMP  (cytosol)
   Genes: cuv:CUREI_09810

17. IMP dehydrogenase, EC 1.1.1.205
   H2O + NAD + IMP <-> NADH + H+ + XMP  (cytosol)
   Genes: cuv:CUREI_01935 or cuv:CUREI_01930

18. Xanthosine 5'-Phosphate Phosphohydrolase, EC 3.1.3.5
   H2O + XMP -> Xanthosine + Phosphate  (cytosol)
   Genes: moo:BWL13_02551 or cgv:CGLAU_04685 or blj:BLD_0036 or bana:BARAN1_0251 or xce:Xcel_3091 or ibu:IB211_02953c or cuv:CUREI_06715 or cig:E7741_12290

19. RXN0-363, EC 3.2.2.1, 3.2.2.8
   H2O + Xanthosine <-> D-Ribose + XAN  (cytosol)
   Genes: cuv:CUREI_04815 or cgv:CGLAU_07685 or cuv:CUREI_08345

20. Xmp:Pyrophosphate Phosphoribosyltransferase, EC 2.4.2.22, 2.4.2.8
   XAN + PRPP -> PPi + H+ + XMP  (cytosol)
   Genes: cuv:CUREI_09810

21. Gmp Synthetase, EC 6.3.4.1, 6.3.5.2
   ATP + NH3 + XMP -> PPi + AMP + 3 H+ + GMP  (cytosol)
   Genes: cuv:CUREI_01940 or cuv:CUREI_06295 or cxe:FOB82_08525

22. 5'-AMP nucleotidase, EC 3.1.3.5
   H2O + GMP <-> Guanosine + Phosphate  (cytosol)
   Genes: moo:BWL13_02551 or cgv:CGLAU_04685 or blj:BLD_0036 or bana:BARAN1_0251 or xce:Xcel_3091 or ibu:IB211_02953c or cuv:CUREI_06715 or cig:E7741_12290

23. Guanosine ribohydrolase, EC 3.2.2.1
   H2O + Guanosine <-> Guanine + beta-D-Ribofuranose  (cytosol)
   Genes: cuv:CUREI_04815 or cgv:CGLAU_07685 or cuv:CUREI_08345

24. Diphosphate 5-Phospho-Alpha-D-Ribosyltransferase, EC 2.4.2.22, 2.4.2.7, 2.4.2.8
   Guanine + PRPP -> GMP + PPi + H+  (cytosol)
   Genes: cuv:CUREI_06725 or cuv:CUREI_09810 or syf:Synpcc7942_2454

25. Guanylate Kinase, EC 2.7.4.8
   ATP + H+ + GMP <-> ADP + GDP  (cytosol)
   Genes: plak:A1s21155_03550 or cuv:CUREI_06550

26. Guanine Deaminase, EC 3.5.4.3
   H2O + H+ + Guanine -> NH3 + XAN  (cytosol)
   Genes: rru:Rru_A0650

27. N-Ribosyladenine Ribohydrolase, EC 3.2.2.1, 3.2.2.7
   H2O + Adenosine <-> Adenine + beta-D-Ribofuranose  (cytosol)
   Genes: cuv:CUREI_04815 or cgv:CGLAU_07685 or cuv:CUREI_08345

28. ADENPRIBOSYLTRAN-RXN, EC 2.4.2.7, 2.4.2.8
   PRPP + Adenine -> PPi + AMP + H+  (cytosol)
   Genes: cuv:CUREI_06725 or cuv:CUREI_09810 or syf:Synpcc7942_2454

29. Amp Phosphoribohydrolase, EC 3.2.2.4
   H2O + AMP <-> alpha-D-Ribose 5-phosphate + Adenine  (cytosol)
   Genes: cuv:CUREI_00280 or com:CMT41_12040

30. GMP synthase, EC 6.3.5.2
   H2O + ATP + L-Glutamine + XMP -> PPi + AMP + L-Glutamate + 3 H+ + GMP  (cytosol)
   Genes: cuv:CUREI_01940 or cuv:CUREI_06295 or cxe:FOB82_08525

31. ADENYLOSUCCINATE-SYNTHASE-RXN, EC 6.3.4.4
   GTP + L-Aspartate + IMP -> Phosphate + GDP + 2 H+ + Adenylosuccinate  (cytosol)
   Genes: cuv:CUREI_10025

32. Sulfate Adenylyltransferase, EC 2.7.7.4
   APS + PPi -> Sulfate + ATP  (cytosol)
   Genes: pht:BLM14_12880 or xau:Xaut_1400 or bbt:BBta_6984 or rpe:RPE_1761 or brk:CWS35_01960 or rpc:RPC_4017 or cuv:CUREI_10185 or pmob:HG718_01310 or cuv:CUREI_10180

33. Adenylylsulfate Kinase, EC 2.7.1.25
   ATP + APS <-> 3-phosphoadenylylsulfate + ADP + H+  (cytosol)
   Genes: pht:BLM14_12880 or xau:Xaut_1400 or bbt:BBta_6984 or rpe:RPE_1761 or brk:CWS35_01960 or rpc:RPC_4017 or pmob:HG718_01310

34. 3.6.4.9-RXN, EC 3.6.1.15, 3.6.1.3, 3.6.1.5
   H2O + ATP -> ADP + Phosphate + H+  (cytosol)
   Genes: cuv:CUREI_05185 or ofo:BRW83_1753 or gob:Gobs_3888 or cuv:CUREI_10955 or eke:EK0264_06570 or cuv:CUREI_10610 or aaxa:NCTC10138_00241 or rub:GBA63_18945 or ssab:SSABA_v1c05460 or vaa:AX767_02945 or gps:C427_1952 or mana:MAMMFC1_02834 or sri:SELR_17800 or eke:EK0264_06535 or psl:Psta_3528 or iva:Isova_2872

35. APS:ATP adenylyltransferase, EC 2.7.7.53
   ATP + APS -> AppppA + Sulfate + H+  (cytosol)
   Genes: mmal:CKJ54_13250 or satk:SA2016_0839 or cuv:CUREI_06785 or had:CDV25_05355

36. P1,P4-Bis(5'-Adenosyl)-Tetraphosphate Adenylohydrolase, EC 3.6.1.17, 3.6.1.61
   H2O + AppppA <-> ATP + AMP + H+  (cytosol)
   Genes: rch:RUM_04020 or tth:TT_C1859

37. ADP:ATP adenylyltransferase, EC 2.7.7.53
   ATP + ADP -> Phosphate + H+ + AppppA  (cytosol)
   Genes: mmal:CKJ54_13250 or satk:SA2016_0839 or cuv:CUREI_06785 or had:CDV25_05355

38. GTP diphosphohydrolase (diphosphate-forming), EC 3.6.1.19, 3.6.1.8
   H2O + GTP -> PPi + 2 H+ + GMP  (cytosol)
   Genes: cuv:CUREI_08495 or cuv:CUREI_09150 or cst:CLOST_0588

39. 2'-Deoxyguanosine 5'-diphosphate:oxidized-thioredoxin, EC 1.17.4.1
   GDP + trdrd <-> dGDP + H2O + trdox  (cytosol)
   Genes: cuv:CUREI_09220 or pzi:CWO85_01355 or cuv:CUREI_09210

40. dATP:pyruvate O2-phosphotransferase, EC 2.7.1.40
   Phosphoenolpyruvate + H+ + dGDP <-> Pyruvate + dGTP  (cytosol)
   Genes: cuv:CUREI_07690

41. GTP:pyruvate 2-O-phosphotransferase, EC 2.7.1.40
   GDP + Phosphoenolpyruvate + H+ <-> Pyruvate + GTP  (cytosol)
   Genes: cuv:CUREI_07690

42. dATP:pyruvate 2-O-phosphotransferase, EC 2.7.1.40
   Phosphoenolpyruvate + H+ + dADP <-> Pyruvate + dATP  (cytosol)
   Genes: cuv:CUREI_07690

43. Dadp Phosphotransferase, EC 2.7.4.6
   ATP + dADP <-> ADP + dATP  (cytosol)
   Genes: cuv:CUREI_08850

44. 2'-Deoxyguanosine 5'-triphosphate diphosphohydrolase, EC 3.6.1.-, 3.6.1.19
   dGTP + H2O -> dGMP + PPi + 2 H+  (cytosol)
   Genes: cuv:CUREI_08495 or cuv:CUREI_09150 or cst:CLOST_0588

45. 2'-Deoxyguanosine 5'-monophosphate phosphohydrolase, EC 3.1.3.5
   H2O + dGMP -> Phosphate + Deoxyguanosine  (cytosol)
   Genes: moo:BWL13_02551 or cgv:CGLAU_04685 or blj:BLD_0036 or bana:BARAN1_0251 or xce:Xcel_3091 or ibu:IB211_02953c or cuv:CUREI_06715 or cig:E7741_12290

46. dGTP triphosphohydrolase, EC 3.1.5.1
   H2O + dGTP <-> Deoxyguanosine + Triphosphate + H+  (cytosol)
   Genes: cuv:CUREI_08540

47. Dgmp Phosphotransferase, EC 2.7.4.12, 2.7.4.8
   ATP + H+ + dGMP <-> ADP + dGDP  (cytosol)
   Genes: plak:A1s21155_03550 or cuv:CUREI_06550

48. Dgdp Phosphotransferase, EC 2.7.4.6
   ATP + dGDP <-> ADP + dGTP  (cytosol)
   Genes: cuv:CUREI_08850

49. 2'-Deoxyadenosine 5'-diphosphate:oxidized-thioredoxin, EC 1.17.4.1
   ADP + trdrd <-> dADP + H2O + trdox  (cytosol)
   Genes: cuv:CUREI_09220 or pzi:CWO85_01355 or cuv:CUREI_09210

50. Atp:Damp Phosphotransferase, EC 2.7.4.11, 2.7.4.3
   ATP + H+ + dAMP <-> ADP + dADP  (cytosol)
   Genes: cuv:CUREI_01730

51. 5'-Nucleotidase, EC 3.1.3.5
   H2O + AMP -> Adenosine + Phosphate  (cytosol)
   Genes: moo:BWL13_02551 or cgv:CGLAU_04685 or blj:BLD_0036 or bana:BARAN1_0251 or xce:Xcel_3091 or ibu:IB211_02953c or cuv:CUREI_06715 or cig:E7741_12290

52. 2'-Deoxyadenosine 5'-monophosphate phosphohydrolase, EC 3.1.3.5
   dAMP + H2O -> Deoxyadenosine + Phosphate  (cytosol)
   Genes: moo:BWL13_02551 or cgv:CGLAU_04685 or blj:BLD_0036 or bana:BARAN1_0251 or xce:Xcel_3091 or ibu:IB211_02953c or cuv:CUREI_06715 or cig:E7741_12290

53. 5-carboxyamino-1-(5-phospho-D-ribosyl)imidazole carboxymutase, EC 5.4.99.18
   5'-Phosphoribosyl-4-carboxy-5-aminoimidazole -> H+ + 5-phosphoribosyl-5-carboxyaminoimidazole  (cytosol)
   Genes: cuv:CUREI_02345

54. Gtp Diphosphokinase, EC 2.7.6.5
   ATP + GTP <-> Guanosine 5'-triphosphate,3'-diphosphate + AMP + 2 H+  (cytosol)
   Genes: csh:Closa_3848 or cgs:C624_08540 or cuv:CUREI_06720 or artp:E5206_06395

55. Guanosine-5'-Triphosphate,3'-Diphosphate Pyrophosphatase, EC 3.6.1.11, 3.6.1.40
   H2O + Guanosine 5'-triphosphate,3'-diphosphate -> Phosphate + H+ + Guanosine 3',5'-bis(diphosphate)  (cytosol)
   Genes: ckp:ckrop_0553 or cuv:CUREI_08440 or cuv:CUREI_01035

56. Guanosine-3',5'-bis(diphosphate) 3'-pyrophosphohydrolase, EC 3.1.7.2
   Guanosine 3',5'-bis(diphosphate) + H2O -> PPi + GDP  (cytosol)
   Genes: csh:Closa_3848 or cuv:CUREI_06720

57. P1,P4-Bis(5'-nucleosyl)-tetraphosphate nucleotidohydrolase, EC 3.6.1.17
   XppppX + H2O -> H+ + XMP + XTP  (cytosol)
   Genes: rch:RUM_04020 or tth:TT_C1859

58. XTP pyrophosphohydrolase, EC 3.6.1.-, 3.6.1.19, 3.6.1.66
   XTP + H2O -> XMP + PPi + 2 H+  (cytosol)
   Genes: cuv:CUREI_08495 or cuv:CUREI_09150 or cst:CLOST_0588

59. Bis(5'-Nucleosyl)-Tetraphosphatase (Asymmetrical), EC 3.6.1.17
   GppppG + H2O -> GTP + H+ + GMP  (cytosol)
   Genes: rch:RUM_04020 or tth:TT_C1859

60. Phosphoribosylaminoimidazole-Succinocarboxamide Synthetase, EC 6.3.2.6
   ATP + L-Aspartate + 5'-Phosphoribosyl-4-carboxy-5-aminoimidazole -> ADP + Phosphate + 2 H+ + SAICAR  (cytosol)
   Genes: pra:PALO_01055 or cuv:CUREI_09590

61. ATP:IDP phosphotransferase, EC 2.7.4.6
   ATP + IDP <-> ADP + ITP  (cytosol)
   Genes: cuv:CUREI_08850

62. Inosine 5'-triphosphate pyrophosphohydrolase, EC 3.6.1.-, 3.6.1.19, 3.6.1.8
   ITP + H2O -> IMP + PPi + 2 H+  (cytosol)
   Genes: cuv:CUREI_08495 or cuv:CUREI_09150 or cst:CLOST_0588

63. ATP:ADP phosphatransferase
   ->
   Genes: cuv:CUREI_08850 Closed in the default model.

64. Gdp Phosphotransferase, EC 2.7.4.6
   ATP + GDP <-> ADP + GTP  (cytosol)
   Genes: cuv:CUREI_08850

65. Atp:Didp Phosphotransferase, EC 2.7.4.6
   dIDP + ATP <-> dITP + ADP  (cytosol)
   Genes: cuv:CUREI_08850

66. 2'-Deoxyinosine-5'-triphosphate pyrophosphohydrolase, EC 3.6.1.-, 3.6.1.19
   dITP + H2O -> dIMP + PPi + 2 H+  (cytosol)
   Genes: cuv:CUREI_08495 or cuv:CUREI_09150 or cst:CLOST_0588

67. Glutamine Ribosylpyrophosphate 5-Phosphate Amidotransferase, EC 2.4.2.14
   H2O + L-Glutamine + PRPP -> PPi + L-Glutamate + H+ + 5-Phosphoribosylamine  (cytosol)
   Genes: cgv:CGLAU_10480

68. Phosphoribosylglycinamide Synthetase, EC 6.3.4.13
   5-Phosphoribosylamine + ATP + Glycine -> ADP + Phosphate + H+ + GAR  (cytosol)
   Genes: cuv:CUREI_09605

69. Adenylokinase, EC 2.7.4.3
   ATP + AMP + H+ <-> 2 ADP  (cytosol)
   Genes: cuv:CUREI_01730